L-asparagine biosynthesis I

Organism: Hordeum vulgare subsp. vulgare
Source: BarleyCyc enzyme list, placed on PMN pathways by enzyme name (computationally predicted pathway/genome database)

Reactions in order:
1. ATP + L-aspartate + L-glutamine + H2O => AMP + diphosphate + L-asparagine + L-glutamate + H+ (EC 6.3.5.4; ASNSYNB-RXN)
   enzyme: L-aspartate:L-glutamine amido-ligase (AMP-forming), encoded by HORVU.MOREX.r3.1HG0085120, HORVU.MOREX.r3.1HG0092430, HORVU.MOREX.r3.5HG0441010, HORVU.MOREX.r3.5HG0465890, HORVU.MOREX.r3.3HG0231180, HORVU.MOREX.r3.4HG0384790

Genes (6): HORVU.MOREX.r3.1HG0085120, HORVU.MOREX.r3.1HG0092430, HORVU.MOREX.r3.5HG0441010, HORVU.MOREX.r3.5HG0465890, HORVU.MOREX.r3.3HG0231180, HORVU.MOREX.r3.4HG0384790

Identifier: ASPARAGINE-BIOSYNTHESIS
Pathway class: L-asparagine Biosynthesis
Part of: superpathway of L-asparagine biosynthesis
Linked pathways: L-aspartate -> L-aspartate biosynthesis
Evidence in the reference record: experimental

Summary (from the reference record of this pathway):
In addition to be a building block for protein synthesis, asparagine, along with glutamate, glutamine, and aspartate are used to transport nitrogen through out the plant, and they represent 70% total free amino acids in Arabidopsis. Nitrogen is first assimilated from the soil into glutamine and glutamate via glutamine synthetase and glutamate synthase, and later into aspartate and asparagine via aspartate aminotransferase and asparagine synthetase. There are six genes in Arabidopsis that encode aspartate aminotransferase, two for the cytosolic isoform (ASP2 and ASP4), two (ASP5 and AtAAT) for the chloroplast, one (ASP1) for mitochondrial, and one (ASP3) for peroxisomal. ASP2 encodes the major cytosolic isoform. It is responsible for synthesizing the bulk of aspartate in the light, which supplies the precursor for asparagine synthesis in the dark[PMID 12068109]. The chloroplast, mitochondrial and peroxisomal isoforms, along with malate dehydrogenase, are predicted to be involved in shuttling reducing powers (NADH) between subcellular compartments via the malate-aspartate shuttle[PMID 16623902]. There are three genes in Arabidopsis encoding asparagine synthetase. ASN1 and ASN2 are the predominantly expressed genes, and they are mainly detected in the shoots. ASN1 is indicated to be involved in asparagine synthesis in the dark, for nitrogen storage and transport. ASN2 is predicted to be involved in asparagine synthesis in the light, for protein biosynthesis, or for ammonia detoxification under ammonia rich conditions[PMID 9881155].
